Organism: Tepiditoga spiralis. Proteins placed by automatic annotation (unreviewed entries).

Sub-pathway: chorismate from D-erythrose 4-phosphate and phosphoenolpyruvate
Step 3 of 7: 3-dehydroquinate dehydratase (EC 4.2.1.10). Genes: aroQ (OSSY52_17230, A0A7G1GB73)
  3-dehydroquinate = 3-dehydroshikimate + H2O [RHEA:21096]
Step 4 of 7: shikimate dehydrogenase (NADP(+)) (EC 1.1.1.25). Genes: aroE (OSSY52_17180, A0A7G1G9F1)
  shikimate + NADP(+) = 3-dehydroshikimate + NADPH + H(+) [RHEA:17737]
Step 5 of 7: shikimate kinase (EC 2.7.1.71). Genes: aroK (OSSY52_17200, A0A7G1GC07)
  shikimate + ATP = 3-phosphoshikimate + ADP + H(+) [RHEA:13121]
Step 6 of 7: 3-phosphoshikimate 1-carboxyvinyltransferase (EC 2.5.1.19). Genes: aroA (OSSY52_11520, A0A7G1G3W2)
  3-phosphoshikimate + phosphoenolpyruvate = 5-O-(1-carboxyvinyl)-3-phosphoshikimate + phosphate [RHEA:21256]
Step 7 of 7: chorismate synthase (EC 4.2.3.5). Genes: aroC (OSSY52_11530, A0A7G1GA66)
  5-O-(1-carboxyvinyl)-3-phosphoshikimate = chorismate + phosphate [RHEA:21020]

Pathway: chorismate biosynthesis (metabolic intermediate biosynthesis) in Tepiditoga spiralis.
